Glycerol degradation via glycerol kinase pathway in Sinimarinibacterium flocculans

Class: Polyol metabolism. Proteins placed by automatic annotation (unreviewed entries).

Sub-pathway: sn-glycerol 3-phosphate from glycerol
Step 1 of 1: glycerol kinase (EC 2.7.1.30). Genes: glpK (C8D93_11157, A0A318E6W0)
  glycerol + ATP = sn-glycerol 3-phosphate + ADP + H(+) [RHEA:21644]
